One subsystem of ecYeastGEM_batch (ecModels, model), a genome-scale metabolic model of Saccharomyces cerevisiae S288C: 6 reactions and 5 genes.

1. glutamate dehydrogenase (NAD) (No1)
   H2O + L-glutamate + NAD + 1.1574e-05 prot_P33327 → 2-oxoglutarate + ammonium + H+ + NADH  (cytoplasm)
   Genes: GDH2

2. glutamate dehydrogenase (NADP) (arm)
   2-oxoglutarate + ammonium + H+ + NADPH → pmet_r_0471  (cytoplasm)
   Genes: GDH3 or GDH1

3. glutamate dehydrogenase (NADP) (No1)
   pmet_r_0471 + 5.2087e-06 prot_P39708 → H2O + L-glutamate + NADP(+)  (cytoplasm)
   Genes: GDH3

4. glutamine synthetase (No1)
   ammonium + ATP + L-glutamate + 5.2709e-06 prot_P32288 → ADP + H+ + L-glutamine + phosphate  (cytoplasm)
   Genes: GLN1

5. glutamate synthase (NADH2) (No1)
   2-oxoglutarate + H+ + L-glutamine + NADH + 3.9683e-06 prot_Q12680 → 2 L-glutamate + NAD  (cytoplasm)
   Genes: GLT1

6. glutamate dehydrogenase (NADP) (No2)
   pmet_r_0471 + 5.2087e-06 prot_P07262 → H2O + L-glutamate + NADP(+)  (cytoplasm)
   Genes: GDH1

Genes: GDH2, GDH3, GDH1, GLT1, GLN1

Subsystem: Nitrogen metabolism